L-lysine biosynthesis via AAA pathway in Nitrosopumilus ureiphilus

Class: Amino-acid biosynthesis. Proteins placed by automatic annotation (unreviewed entries).

Sub-pathway: L-lysine from L-alpha-aminoadipate (Thermus route)
Step 2 of 5: [amino-group carrier protein]-L-2-aminoadipate 6-kinase (EC 2.7.2.17); [amino-group carrier protein]-L-glutamate 6-kinase (EC 2.7.2.19). Genes: argB (C5F50_09715, A0A7D5R7P9)
  [amino-group carrier protein]-C-terminal-N-(1,4-dicarboxybutan-1-yl)-L-glutamine + ATP = [amino-group carrier protein]-C-terminal-N-(1-carboxy-5-phosphooxy-5-oxopentan-1-yl)-L-glutamine + ADP [RHEA:41944]
  [amino-group carrier protein]-C-terminal-gamma-(L-glutamyl)-L-glutamate + ATP = [amino-group carrier protein]-C-terminal-gamma-(5-phospho-L-glutamyl)-L-glutamate + ADP [RHEA:52632]
Step 3 of 5: [amino-group carrier protein]-6-phospho-L-2-aminoadipate reductase (EC 1.2.1.103); [amino-group carrier protein]-5-phospho-L-glutamate reductase (EC 1.2.1.106). Genes: lysY (C5F50_09710, A0A7D5R6X8)
  [amino-group carrier protein]-C-terminal-N-(1-carboxy-5-oxopentan-1-yl)-L-glutamine + phosphate + NADP(+) = [amino-group carrier protein]-C-terminal-N-(1-carboxy-5-phosphooxy-5-oxopentan-1-yl)-L-glutamine + NADPH + H(+) [RHEA:41948]
  [amino-group carrier protein]-C-terminal-gamma-(L-glutamyl-5-semialdehyde)-L-glutamate + phosphate + NADP(+) = [amino-group carrier protein]-C-terminal-gamma-(5-phospho-L-glutamyl)-L-glutamate + NADPH + H(+) [RHEA:52668]
Step 4 of 5: [amino group carrier protein]-gamma-(L-lysyl)-L-glutamate aminotransferase (EC 2.6.1.118); [amino-group carrier protein]-gamma-(L-ornithyl)-L-glutamate aminotransferase (EC 2.6.1.124). Genes: lysJ (C5F50_09720, A0A7D5R862)
  [amino-group carrier protein]-C-terminal-gamma-(L-lysyl)-L-glutamate + 2-oxoglutarate = [amino-group carrier protein]-C-terminal-N-(1-carboxy-5-oxopentan-1-yl)-L-glutamine + L-glutamate [RHEA:41952]
  [amino-group carrier protein]-C-terminal-gamma-(L-ornithyl)-L-glutamate + 2-oxoglutarate = [amino-group carrier protein]-C-terminal-gamma-(L-glutamyl-5-semialdehyde)-L-glutamate + L-glutamate [RHEA:52672]
Step 5 of 5: [amino group carrier protein]-lysine hydrolase (EC 3.5.1.130); [amino group carrier protein]-ornithine hydrolase (EC 3.5.1.132). Genes: lysK (C5F50_09745, A0A7D5R878)
  [amino-group carrier protein]-C-terminal-gamma-(L-lysyl)-L-glutamate + H2O = [amino-group carrier protein]-C-terminal-L-glutamate + L-lysine [RHEA:48684]
  [amino-group carrier protein]-C-terminal-gamma-(L-ornithyl)-L-glutamate + H2O = [amino-group carrier protein]-C-terminal-L-glutamate + L-ornithine [RHEA:52676]
